One subsystem of 54006.4 (emmamglass/ProbioticsAndWomensHealth), a genome-scale metabolic model of Aedoeadaptatus ivorii: 7 reactions and 9 genes.
The model file names no subsystems; reactions are grouped by the subsystem or pathway that their identifiers have in BiGG, VMH, KEGG or MetaCyc, so a group may be only a fragment of its pathway.
The model names genes by KEGG entries, such as sufl:FIL70_14010. These are probably homologs, not this organism's own genes.

- o-Aminomuconate + H2O => 4-Oxalocrotonate + NH3 in the cytosol. 2-Aminomuconate Aminohydrolase (EC 3.5.99.5), encoded by sufl:FIL70_14010.
- 2 3-Hydroxyanthranilate + 4 O2 => 2 O2- + Cinnavalininate + 2 H2O2 + 2 H+ in the cytosol. Hydorogen-peroxide:hydrogen-peroxide oxidoreductase (EC 1.11.1.21, 1.11.1.6), encoded by piv:NCTC13079_01299.
- Indole-3-acetamide + H2O => Indoleacetate + NH3 in the cytosol. Indole Acetamide Hydrolase (EC 3.5.1.4), encoded by piv:NCTC13079_01359 or pjd:Pjdr2_0528 or piv:NCTC13079_00465 or paen:P40081_08400 or lagg:B0E33_10030.
- Indoleacetaldehyde + H2O + NAD <=> NADH + 2 H+ + Indoleacetate in the cytosol. Indole-3-acetaldehyde:NAD+ oxidoreductase (EC 1.2.1.3), encoded by piv:NCTC13079_00017.
- 5-Hydroxyindoleacetaldehyde + H2O + NAD <=> 5-Hydroxyindoleacetate + NADH + 2 H+ in the cytosol. 5-Hydroxyindoleacetaldehyde:NAD+ oxidoreductase (EC 1.2.1.3), encoded by piv:NCTC13079_00017.
- Serotonin + Acetyl-CoA => N-Acetylserotonin + CoA + H+ in the cytosol. Acetyl-CoA:aralkylamine N-acetyltransferase (EC 2.3.1.87), encoded by pek:FFJ24_003525.
- NAD + CoA + 2-Oxoadipate <=> Glutaryl-CoA + NADH + CO2 in the cytosol. 2-Oxoadipate Dehydrogenase Complex (EC 1.2.4.2, 1.8.1.4, 2.3.1.61), no gene assigned.

Genes: sufl:FIL70_14010, piv:NCTC13079_01299, piv:NCTC13079_01359, pjd:Pjdr2_0528, piv:NCTC13079_00465, paen:P40081_08400, lagg:B0E33_10030, piv:NCTC13079_00017, pek:FFJ24_003525

Subsystem: Tryptophan metabolism